Fatty acid metabolism in Pongo abelii

Class: Lipid metabolism. Proteins placed by automatic annotation (unreviewed entries).

Member: palmitoyl-CoA hydrolase (EC 3.1.2.2). Genes: DKFZp469E1816 (Q5REE9), ACOT11 (A0A2J8V927)
  hexadecanoyl-CoA + H2O = hexadecanoate + CoA + H(+) [RHEA:16645]
  tetradecanoyl-CoA + H2O = tetradecanoate + CoA + H(+) [RHEA:40119]
  dodecanoyl-CoA + H2O = dodecanoate + CoA + H(+) [RHEA:30135]
  butanoyl-CoA + H2O = butanoate + CoA + H(+) [RHEA:40111]
Member: unspecific monooxygenase (EC 1.14.14.1). Genes: DKFZp470A0633 (Q5R5B1), CYP2E1 (A0A6D2WDA1)
  an organic molecule + reduced [NADPH--hemoprotein reductase] + O2 = an alcohol + oxidized [NADPH--hemoprotein reductase] + H2O + H(+) [RHEA:17149]
  (5Z,8Z,11Z,14Z,17Z)-eicosapentaenoate + reduced [NADPH--hemoprotein reductase] + O2 = 19-hydroxy-(5Z,8Z,11Z,14Z,17Z)-eicosapentaenoate + oxidized [NADPH--hemoprotein reductase] + H2O + H(+) [RHEA:39787]
  (5Z,8Z,11Z)-eicosatrienoate + reduced [NADPH--hemoprotein reductase] + O2 = 19-hydroxy-(5Z,8Z,11Z)-eicosatrienoate + oxidized [NADPH--hemoprotein reductase] + H2O + H(+) [RHEA:50076]
  dodecanoate + reduced [NADPH--hemoprotein reductase] + O2 = 11-hydroxydodecanoate + oxidized [NADPH--hemoprotein reductase] + H2O + H(+) [RHEA:39751]
  (4Z,7Z,10Z,13Z,16Z,19Z)-docosahexaenoate + reduced [NADPH--hemoprotein reductase] + O2 = 21-hydroxy-(4Z,7Z,10Z,13Z,16Z,19Z)-docosahexaenoate + oxidized [NADPH--hemoprotein reductase] + H2O + H(+) [RHEA:50088]
  tetradecanoate + reduced [NADPH--hemoprotein reductase] + O2 = 13-hydroxytetradecanoate + oxidized [NADPH--hemoprotein reductase] + H2O + H(+) [RHEA:50096]
Member. Genes: ACOT11 (H2N7A6)
  butanoyl-CoA + H2O = butanoate + CoA + H(+) [RHEA:40111]
Member: acetyl-CoA hydrolase (EC 3.1.2.1). Genes: ACOT12 (H2PG07)
  butanoyl-CoA + H2O = butanoate + CoA + H(+) [RHEA:40111]
  acetyl-CoA + H2O = acetate + CoA + H(+) [RHEA:20289]
  hexanoyl-CoA + H2O = hexanoate + CoA + H(+) [RHEA:40115]
Other members. Genes: PEDS1 (H2P299)
